Organism: Mus musculus

Inferred computationally, by protein orthology, from the curated human pathway; names of forms and residue numbers follow that pathway's proteins.

Steps in order:

Reaction 1: GSK3B phosphorylates p-NFE2L2
Reaction: ATP + p-NFE2L2 -> 2 ADP + p-S344, 347 NFE2L2
Location: nucleoplasm
Catalyst: Gsk3b, protein serine/threonine kinase activity (EC 2.7.11.-)
Where:
  p-NFE2L2 = any of phospho-Nfe2l2 {O-phospho-L-serine, O-phospho-L-threonine}
  p-S344, 347 NFE2L2 = any of phospho-Nfe2l2 {O-phospho-L-serine, O-phospho-L-threonine, O-phospho-L-serine at 344, O-phospho-L-serine at 347}
PMID: 29717933, 22751928, 22142471, 21245377, 16551619, 22964642, 32284348
Follows, from another pathway: NRF2 translocates into nucleus
Followed by: step 2

Reaction 2: BTRC binds p-S344, 347 NFE2L2
Reaction: p-S344, 347 NFE2L2 + BTRC:SKP1:RBX1:CUL1 -> BTRC:SKP1:CUL1:RBX1:p-S344, S347 NFE2L2
Location: nucleoplasm
Where:
  BTRC:SKP1:RBX1:CUL1 = complex of Ghost homologue of BTRC, Cul1, Skp1(2-163), Rbx1(2-108)
  BTRC:SKP1:CUL1:RBX1:p-S344, S347 NFE2L2 = complex of p-S344, 347 NFE2L2, BTRC:SKP1:RBX1:CUL1
PMID: 29717933, 22751928, 22142471, 21245377, 16551619, 32284348
Followed by: step 3

Reaction 3: NFE2L2 is ubiquitinated by BTRC:SKP1:CUL1:RBX1
Reaction: BTRC:SKP1:CUL1:RBX1:p-S344, S347 NFE2L2 + 3 Ubiquitin -> BTRC:SKP1:CUL1:RBX1:ub,p-S335, S338 NFE2L2
Location: nucleoplasm
Catalyst: BTRC:SKP1:CUL1:RBX1:p-S344, S347 NFE2L2, ubiquitin protein ligase activity (active unit: Rbx1(2-108)) (EC 2.3.2.-)
Where:
  Ubiquitin = any of Ubiquitin (Uba52), Ubiquitin (Ubb 1), Ubiquitin (Pps27a) (Rps27a), Rps27a(77-152), Ubiquitin (Ubc 1), Ubiquitin (Ubc 2), Ubiquitin (Ubc 3), Ubiquitin related 1 (Ubc r1), Ubiquitin (Ubc 4), Ubiquitin (Ubc 5), Ubiquitin (Ubc 6), Ubiquitin (Ubc 7), Ubiquitin (Ubc 8)
  BTRC:SKP1:CUL1:RBX1:ub,p-S335, S338 NFE2L2 = complex of BTRC:SKP1:RBX1:CUL1, ub,p-S335, 338 NFE2L2
  ub,p-S335, 338 NFE2L2 = any of phospho-Nfe2l2 {O-phospho-L-serine, O-phospho-L-threonine, ubiquitinylated lysine}
PMID: 29717933, 22751928, 22142471, 21245377, 16551619, 32284348
Followed by: step 4

Reaction 4: Ub,pS335,S338,T NFE2L2 is degraded
Reaction: BTRC:SKP1:CUL1:RBX1:ub,p-S335, S338 NFE2L2 -> Ubiquitin + BTRC:SKP1:RBX1:CUL1
Location: nucleoplasm
Catalyst: 26S proteasome, endopeptidase activity
Where:
  26S proteasome = complex of 20S core particle, 19S regulatory particle
  20S core particle = complex of 2 20S CP outer ring, 2 20S CP inner ring
  20S CP outer ring = complex of Psma3, Psma1, Psma4, Psma2, PSMA7, Psma6, Psma5
  20S CP inner ring = complex of PSMB6, PSMB1, Psmb2, Psmb3, PSMB5, Psmb7, Psmb4
  19S regulatory particle = complex of 19S RP base, 19S RP lid
  19S RP base = complex of ADRM1, PSMD1, PSMC2:PSMC1:PSMD2, PSMC4:PSMC5, PSMC3:PSMC6
  PSMC2:PSMC1:PSMD2 = complex of PSMD2, PSMC2:PSMC1
  PSMC2:PSMC1 = complex of PSMC2, PSMC1
  PSMC4:PSMC5 = complex of PSMC5, PSMC4
  PSMC3:PSMC6 = complex of PSMC6, PSMC3
  19S RP lid = complex of PSMD8, 19S RP lid particle 2
  19S RP lid particle 2 = complex of 19S RP Lid Module 1, 19S RP lid particle 3
  19S RP Lid Module 1 = complex of PSMD11, PSMD7:PSMD12:PSMD13:PSMD14
  PSMD7:PSMD12:PSMD13:PSMD14 = complex of PSMD7, PSMD13, PSMD12, PSMD14
  19S RP lid particle 3 = complex of Ghost homologue of SEM1, PSMD6, PSMD3
PMID: 29717933, 22751928, 21245377, 32284348

Genes (40): Adrm1, Cul1, Gsk3b, Nfe2l2, Psma1, Psma2, Psma3, Psma4, Psma5, Psma6, Psma7, Psmb1, Psmb2, Psmb3, Psmb4, Psmb5, Psmb6, Psmb7, Psmc1, Psmc2, Psmc3, Psmc4, Psmc5, Psmc6, Psmd1, Psmd11, Psmd12, Psmd13, Psmd14, Psmd2, Psmd3, Psmd6, Psmd7, Psmd8, Rbx1, Rps27a, Skp1, Uba52, Ubb, Ubc

Name of the pathway: GSK3B and BTRC:CUL1-mediated-degradation of NFE2L2
Reactome R-MMU-9762114

Part of: Nuclear events mediated by NFE2L2

PMID: 29717933, 22751928, 22142471, 31945188, 21245377, 16551619, 25937177, 32284348